Organism: Sterrhoptilus dennistouni. Proteins placed by automatic annotation (unreviewed entries).

Member: succinate-semialdehyde dehydrogenase (NAD(+)) (EC 1.2.1.24); succinate-semialdehyde dehydrogenase [NAD(P)(+)] (EC 1.2.1.16). Genes: Aldh5a1 (STEDEN_R08279, A0A7K9RE89)
  succinate semialdehyde + NAD(+) + H2O = succinate + NADH + 2 H(+) [RHEA:13217]

Pathway: 4-aminobutanoate degradation (amino-acid degradation) in Sterrhoptilus dennistouni.
